Organism: Pseudovirgaria hyperparasitica. Proteins placed by automatic annotation (unreviewed entries).

Sub-pathway: nicotinate D-ribonucleotide from nicotinate
Step 1 of 1: nicotinate phosphoribosyltransferase (EC 6.3.4.21). Genes: EJ05DRAFT_478889 (A0A6A6VWL5)
  5-phospho-alpha-D-ribose 1-diphosphate + nicotinate + ATP + H2O = nicotinate beta-D-ribonucleotide + ADP + phosphate + diphosphate [RHEA:36163]

Sub-pathway: quinolinate from L-kynurenine
Step 1 of 3: kynurenine 3-monooxygenase (EC 1.14.13.9). Genes: BNA4 (EJ05DRAFT_478288, A0A6A6W2M1)
  L-kynurenine + NADPH + O2 + H(+) = 3-hydroxy-L-kynurenine + NADP(+) + H2O [RHEA:20545]
Step 2 of 3: kynureninase (EC 3.7.1.3). Genes: BNA5 (EJ05DRAFT_474891, A0A6A6WB94), BNA5 (EJ05DRAFT_473520, A0A6A6WEI2)
  L-kynurenine + H2O = anthranilate + L-alanine + H(+) [RHEA:16813]
  3-hydroxy-L-kynurenine + H2O = 3-hydroxyanthranilate + L-alanine + H(+) [RHEA:25143]

Sub-pathway: nicotinate D-ribonucleotide from quinolinate
Step 1 of 1: nicotinate-nucleotide diphosphorylase (carboxylating) (EC 2.4.2.19). Genes: EJ05DRAFT_538437 (A0A6A6W865)
  nicotinate beta-D-ribonucleotide + CO2 + diphosphate = quinolinate + 5-phospho-alpha-D-ribose 1-diphosphate + 2 H(+) [RHEA:12733]

Sub-pathway: deamido-NAD(+) from nicotinate D-ribonucleotide
Step 1 of 1: nicotinate-nucleotide adenylyltransferase (EC 2.7.7.18); nicotinamide-nucleotide adenylyltransferase (EC 2.7.7.1). Genes: EJ05DRAFT_462271 (A0A6A6WBX2)
  nicotinate beta-D-ribonucleotide + ATP + H(+) = deamido-NAD(+) + diphosphate [RHEA:22860]
  beta-nicotinamide D-ribonucleotide + ATP + H(+) = diphosphate + NAD(+) [RHEA:21360]

Sub-pathway: NAD(+) from deamido-NAD(+) (L-Gln route)
Step 1 of 1: NAD(+) synthase (glutamine-hydrolyzing) (EC 6.3.5.1). Genes: EJ05DRAFT_456629 (A0A6A6VW55)
  deamido-NAD(+) + L-glutamine + ATP + H2O = L-glutamate + AMP + diphosphate + NAD(+) + H(+) [RHEA:24384]

Pathway: NAD(+) biosynthesis (cofactor biosynthesis) in Pseudovirgaria hyperparasitica.
